# Hmgcr
Organism: Rattus norvegicus (translated from human by orthology)
Evidence: text mining, prediction, high-throughput screens or automatic expansion of pathway diagrams; not curated as such by hand
Identifier: P51639
Protein name: 3-hydroxy-3-methylglutaryl-coenzyme A reductase

Text-mined or predicted regulation:
- Phosphorylation at Ser871 by A0A0G2JUY0 [REACH; PMID 33718197]